N-acetylmuramate degradation in Amycolatopsis vastitatis

Class: Amino-sugar metabolism. Proteins placed by automatic annotation (unreviewed entries).

Member: N-acetylmuramic acid 6-phosphate etherase (EC 4.2.1.126). Genes: murQ (CF165_05305, A0A229TH41)
  N-acetyl-D-muramate 6-phosphate + H2O = N-acetyl-D-glucosamine 6-phosphate + (R)-lactate [RHEA:26410]
